GMP biosynthesis in Mogibacterium kristiansenii

Class: Purine metabolism. Proteins placed by automatic annotation (unreviewed entries).

Sub-pathway: GMP from XMP (L-Gln route)
Step 1 of 1: GMP synthase (glutamine-hydrolyzing) (EC 6.3.5.2). Genes: guaA (FYJ65_07700, A0A6N7XML4)
  XMP + L-glutamine + ATP + H2O = GMP + L-glutamate + AMP + diphosphate + 2 H(+) [RHEA:11680]
